Purine nucleoside salvage in Mycolicibacterium moriokaense

Class: Purine metabolism. Proteins placed by automatic annotation (unreviewed entries).

Member: purine-nucleoside phosphorylase (EC 2.4.2.1). Genes: C8E89_11698 (A0A318HNV4)
  a purine 2'-deoxy-D-ribonucleoside + phosphate = a purine nucleobase + 2-deoxy-alpha-D-ribose 1-phosphate [RHEA:36431]
